1,6-anhydro-N-acetylmuramate degradation in Gluconobacter morbifer G707

Class: Amino-sugar metabolism. Proteins placed by automatic annotation (unreviewed entries).

Member: anhydro-N-acetylmuramic acid kinase (EC 2.7.1.170). Genes: anmK (GMO_24210, G6XM21)
  1,6-anhydro-N-acetyl-beta-muramate + ATP + H2O = N-acetyl-D-muramate 6-phosphate + ADP + H(+) [RHEA:24952]
